# Taurine and hypotaurine metabolism - Spiroplasma culicicola
KEGG pathway scq00430
Organism: Spiroplasma culicicola (Prokaryotes > Bacteria > Mycoplasmatota > Spiroplasma)
Derived from the reference map by orthology, which does not show that the pathway is active here.
Class: Metabolism > Metabolism of other amino acids

Phosphate acetyltransferase-acetate kinase pathway, acetyl-CoA => acetate (module M00579, complete in this genome):
1) Acetyl-CoA <=> Acetyl phosphate. Acetyl-CoA + Orthophosphate <=> CoA + Acetyl phosphate (R00230, EC 2.3.1.8). Catalysed by phosphate acetyltransferase: eutD (SCULI_v1c09210).
2) Acetyl phosphate <=> Acetate. ATP + Acetate <=> ADP + Acetyl phosphate (R00315, EC 2.7.2.1). Catalysed by acetate kinase: ackA (SCULI_v1c09200).

Modules complete in this genome:
  Phosphate acetyltransferase-acetate kinase pathway, acetyl-CoA => acetate (M00579)
